Enzyme classification > EC_2 transferases > EC_2.4 glycosyltransferase
Triticum turgidum, MapMan bin assignment (PLAZA 5.0)

Identifier: 50.2.4
Parent bin: Enzyme classification > EC_2 transferases

Genes assigned to this bin (543):
TRITD3Av1G187530, TRITD1Bv1G151370, TRITD4Bv1G011170, TRITD4Bv1G057980, TRITD5Av1G134010, TRITD7Bv1G187570, TRITD5Bv1G113170, TRITD4Bv1G144970, TRITD3Bv1G081730, TRITD6Bv1G004380, TRITD7Av1G062580, TRITD5Bv1G083150, TRITD2Bv1G022560, TRITD2Bv1G008860, TRITD6Av1G002940, TRITD3Av1G276090, TRITD2Av1G251340, TRITD5Bv1G199490, TRITD5Bv1G201300, TRITD4Av1G204340, TRITD5Av1G228200, TRITD6Av1G076780, TRITD4Av1G252440, TRITD5Av1G227320, TRITD6Bv1G158060,
TRITD3Av1G184010, TRITD6Av1G010320, TRITD4Av1G195120, TRITD7Av1G199880, TRITD5Av1G228280, TRITD7Bv1G048820, TRITD7Av1G013810, TRITD6Bv1G015420, TRITD7Bv1G194820, TRITD7Bv1G189590, TRITD7Av1G269840, TRITD5Av1G175400, TRITD3Bv1G028130, TRITD3Bv1G279580, TRITD3Av1G283590, TRITD3Av1G030540, TRITD7Av1G043060, TRITD6Bv1G210060, TRITD2Av1G007000, TRITD3Av1G043400, TRITD6Av1G002930, TRITD6Av1G023060, TRITD3Av1G183980, TRITD4Av1G217160, TRITD6Bv1G200190,
TRITD2Bv1G213140, TRITD3Bv1G008710, TRITD7Bv1G039240, TRITD6Av1G197350, TRITD4Av1G025310, TRITD1Bv1G191170, TRITD7Av1G230230, TRITD7Bv1G042450, TRITD3Bv1G272830, TRITD2Bv1G235570, TRITD6Bv1G079760, TRITD7Av1G024870, TRITD6Bv1G136980, TRITD3Bv1G028120, TRITD1Bv1G186790, TRITD3Av1G277060, TRITD3Bv1G055290, TRITD5Av1G154910, TRITD2Av1G280380, TRITD4Bv1G000070, TRITD1Av1G165840, TRITD7Bv1G060670, TRITD2Bv1G020520, TRITD3Av1G276950, TRITD1Bv1G179820,
TRITD1Bv1G061050, TRITD1Bv1G191110, TRITD4Bv1G205330, TRITD2Av1G194050, TRITD5Bv1G214910, TRITD1Bv1G190770, TRITD5Bv1G241710, TRITD5Av1G203690, TRITD2Bv1G025330, TRITD6Bv1G200380, TRITD2Bv1G213170, TRITD4Av1G189370, TRITD3Bv1G035790, TRITD6Bv1G049690, TRITD2Av1G260470, TRITD2Bv1G002730, TRITD3Av1G259280, TRITD3Av1G043690, TRITD2Bv1G230270, TRITD3Av1G024080, TRITD4Av1G230580, TRITD5Bv1G227070, TRITD5Bv1G165880, TRITD1Bv1G229600, TRITD2Av1G086000,
TRITD3Av1G184120, TRITD2Bv1G008810, TRITD2Bv1G233780, TRITD1Av1G185860, TRITD7Av1G257740, TRITD3Bv1G055240, TRITD5Av1G032440, TRITD3Bv1G205640, TRITD4Av1G259530, TRITD7Av1G226690, TRITD7Bv1G179520, TRITD7Bv1G218210, TRITD5Bv1G201680, TRITD1Bv1G062490, TRITD5Av1G235370, TRITD2Bv1G013840, TRITD5Bv1G226990, TRITD4Av1G248900, TRITD3Av1G014640, TRITD7Bv1G207970, TRITD2Bv1G008670, TRITD5Bv1G173280, TRITD1Av1G019080, TRITD4Av1G249300, TRITD4Bv1G009370,
TRITD2Bv1G084000, TRITD2Bv1G008800, TRITD2Av1G270610, TRITD7Av1G177910, TRITD3Av1G011820, TRITD5Bv1G143800, TRITD1Av1G208180, TRITD5Bv1G123710, TRITD2Av1G006980, TRITD7Av1G035190, TRITD7Av1G013500, TRITD6Bv1G084400, TRITD1Av1G223460, TRITD6Av1G074730, TRITD2Av1G051200, TRITD1Av1G200200, TRITD3Av1G283630, TRITD2Bv1G226890, TRITD5Bv1G250290, TRITD6Bv1G030090, TRITD5Bv1G201320, TRITD5Av1G228250, TRITD7Bv1G179540, TRITD1Av1G024250, TRITD7Av1G223230,
TRITD2Bv1G052450, TRITD7Av1G025110, TRITD6Av1G036820, TRITD3Av1G184220, TRITD5Av1G217450, TRITD2Bv1G213270, TRITD7Av1G230010, TRITD7Bv1G177140, TRITD6Bv1G186300, TRITD1Av1G197160, TRITD5Bv1G120400, TRITD5Av1G205350, TRITD3Bv1G031290, TRITD6Bv1G019890, TRITD6Bv1G191360, TRITD3Av1G014610, TRITD7Av1G177920, TRITD5Bv1G201310, TRITD2Av1G264240, TRITD5Av1G228140, TRITD2Av1G251380, TRITD6Bv1G224070, TRITD2Av1G031230, TRITD7Bv1G162520, TRITD5Av1G188190,
TRITD5Av1G257020, TRITD2Bv1G020210, TRITD2Bv1G021400, TRITD7Bv1G217350, TRITD7Bv1G179950, TRITD2Bv1G022690, TRITD1Bv1G191200, TRITD7Av1G278680, TRITD4Av1G248840, TRITD7Av1G082540, TRITD7Bv1G034260, TRITD3Bv1G203280, TRITD6Av1G171220, TRITD3Bv1G170710, TRITD7Av1G013470, TRITD3Bv1G166000, TRITD7Av1G086030, TRITD3Av1G114350, TRITD7Bv1G119890, TRITD2Av1G272610, TRITD7Bv1G138110, TRITD1Av1G004380, TRITD7Bv1G048640, TRITD6Bv1G204670, TRITD7Bv1G179620,
TRITD3Bv1G152180, TRITD2Bv1G016020, TRITD4Bv1G204500, TRITD3Av1G184270, TRITD4Bv1G000080, TRITD4Av1G204350, TRITD5Bv1G227050, TRITD4Bv1G017750, TRITD4Av1G235600, TRITD2Bv1G213100, TRITD2Av1G160200, TRITD5Av1G205670, TRITD2Av1G075030, TRITD3Av1G002570, TRITD4Bv1G180030, TRITD2Bv1G020790, TRITD2Bv1G082560, TRITD7Bv1G021530, TRITD3Av1G011900, TRITD2Av1G267140, TRITD5Bv1G226480, TRITD2Bv1G006020, TRITD7Bv1G175690, TRITD2Av1G047210, TRITD3Bv1G241510,
TRITD2Bv1G222980, TRITD7Bv1G043510, TRITD2Bv1G222850, TRITD3Bv1G272750, TRITD3Bv1G166060, TRITD6Bv1G225470, TRITD6Av1G223670, TRITD5Bv1G214720, TRITD1Av1G052550, TRITD5Av1G182270, TRITD1Av1G211650, TRITD7Av1G196870, TRITD2Av1G015260, TRITD7Bv1G218370, TRITD3Av1G276070, TRITD3Bv1G051740, TRITD3Bv1G186390, TRITD1Bv1G022770, TRITD7Av1G227470, TRITD5Av1G228090, TRITD2Bv1G228880, TRITD2Bv1G052400, TRITD5Av1G186970, TRITD1Av1G053960, TRITD3Bv1G008290,
TRITD2Av1G002290, TRITD1Av1G128640, TRITD3Av1G027450, TRITD2Bv1G184350, TRITD4Bv1G017140, TRITD6Av1G197220, TRITD1Bv1G204980, TRITD7Bv1G213190, TRITD7Bv1G187580, TRITD1Bv1G024160, TRITD4Av1G209700, TRITD2Bv1G226920, TRITD7Bv1G146440, TRITD1Bv1G031880, TRITD6Bv1G197500, TRITD2Bv1G222840, TRITD2Av1G016260, TRITD4Bv1G137530, TRITD4Av1G196630, TRITD2Bv1G233850, TRITD4Bv1G011200, TRITD5Av1G101410, TRITD3Av1G283580, TRITD5Bv1G019270, TRITD3Bv1G055180,
TRITD2Av1G222260, TRITD5Av1G205480, TRITD6Bv1G019950, TRITD7Bv1G029990, TRITD6Av1G194310, TRITD5Bv1G123390, TRITD6Av1G194070, TRITD2Av1G006950, TRITD2Av1G005500, TRITD7Bv1G171340, TRITD7Av1G030120, TRITD5Bv1G234740, TRITD5Bv1G197710, TRITD3Bv1G279480, TRITD3Av1G043450, TRITD2Bv1G245730, TRITD7Bv1G005150, TRITD2Av1G265710, TRITD3Bv1G008810, TRITD5Bv1G093730, TRITD5Av1G011670, TRITD7Bv1G136030, TRITD7Av1G019130, TRITD6Bv1G155540, TRITD7Av1G176280,
TRITD5Bv1G170730, TRITD2Bv1G213090, TRITD3Bv1G017860, TRITD2Bv1G263460, TRITD7Av1G246930, TRITD5Av1G220970, TRITD7Bv1G041450, TRITD7Bv1G171390, TRITD5Av1G202500, TRITD2Bv1G185690, TRITD3Av1G043670, TRITD5Bv1G227090, TRITD4Av1G136060, TRITD6Bv1G015480, TRITD2Av1G047390, TRITD3Bv1G051850, TRITD5Bv1G227160, TRITD5Av1G205340, TRITD1Bv1G178140, TRITD2Av1G251240, TRITD5Bv1G139290, TRITD7Av1G230400, TRITD4Bv1G201650, TRITD2Av1G006890, TRITD5Bv1G201330,
TRITD5Bv1G143750, TRITD1Av1G217040, TRITD2Av1G223940, TRITD6Bv1G186400, TRITD3Bv1G012640, TRITD7Av1G004450, TRITD6Av1G198950, TRITD7Av1G229860, TRITD6Bv1G015510, TRITD2Bv1G186300, TRITD4Av1G249380, TRITD2Av1G270560, TRITD3Bv1G186460, TRITD5Av1G059990, TRITD2Bv1G008910, TRITD2Av1G272430, TRITD5Bv1G243140, TRITD2Av1G018410, TRITD3Av1G043260, TRITD5Bv1G201360, TRITD2Av1G012390, TRITD7Av1G230220, TRITD6Av1G013160, TRITD7Av1G266000, TRITD7Bv1G029960,
TRITD2Av1G038980, TRITD5Bv1G069850, TRITD5Bv1G158040, TRITD2Av1G160150, TRITD2Av1G011850, TRITD3Av1G038860, TRITD2Av1G039600, TRITD5Av1G205300, TRITD3Bv1G008750, TRITD1Av1G200210, TRITD6Bv1G030110, TRITD5Bv1G227140, TRITD7Bv1G146800, TRITD4Av1G236320, TRITD7Av1G073280, TRITD7Bv1G231810, TRITD5Bv1G201270, TRITD6Bv1G186330, TRITD1Bv1G174070, TRITD2Av1G223490, TRITD2Bv1G134980, TRITD6Bv1G032210, TRITD2Av1G019100, TRITD6Av1G205070, TRITD3Av1G205870,
TRITD2Av1G031190, TRITD7Av1G054360, TRITD1Bv1G212900, TRITD5Av1G183910, TRITD3Bv1G165960, TRITD7Av1G068220, TRITD7Av1G077830, TRITD5Av1G175440, TRITD2Bv1G024250, TRITD2Bv1G159950, TRITD2Bv1G214780, TRITD6Bv1G193680, TRITD2Bv1G029050, TRITD7Av1G252150, TRITD4Bv1G003520, TRITD5Av1G224290, TRITD4Bv1G204840, TRITD5Bv1G242510, TRITD2Av1G260070, TRITD3Bv1G051490, TRITD1Av1G052510, TRITD3Av1G014560, TRITD7Av1G024820, TRITD5Bv1G010680, TRITD2Av1G017180,
TRITD2Bv1G235750, TRITD7Av1G057440, TRITD2Bv1G228810, TRITD4Av1G145800, TRITD3Bv1G156680, TRITD2Bv1G062630, TRITD7Av1G065030, TRITD6Av1G013190, TRITD4Av1G181480, TRITD7Av1G257700, TRITD7Bv1G146360, TRITD5Av1G205270, TRITD5Av1G205280, TRITD7Av1G230170, TRITD4Av1G032220, TRITD7Bv1G146380, TRITD2Bv1G060770, TRITD3Bv1G211530, TRITD7Av1G162490, TRITD5Av1G010360, TRITD7Bv1G189620, TRITD7Bv1G231830, TRITD3Av1G175710, TRITD4Av1G218850, TRITD2Bv1G039950,
TRITD5Av1G150210, TRITD7Bv1G179680, TRITD5Bv1G179130, TRITD1Av1G190960, TRITD2Av1G240980, TRITD3Bv1G047820, TRITD2Av1G018310, TRITD7Bv1G139900, TRITD5Bv1G226980, TRITD3Bv1G051650, TRITD5Bv1G226370, TRITD1Av1G200220, TRITD3Bv1G003720, TRITD1Av1G019070, TRITD1Bv1G186620, TRITD6Av1G139780, TRITD3Bv1G002860, TRITD5Av1G154990, TRITD7Av1G254540, TRITD7Bv1G016810, TRITD4Av1G249030, TRITD2Av1G006170, TRITD4Av1G226750, TRITD2Av1G021840, TRITD1Av1G189570,
TRITD5Av1G140280, TRITD3Av1G205730, TRITD7Av1G240290, TRITD2Bv1G006050, TRITD2Bv1G135020, TRITD7Av1G184800, TRITD1Av1G200150, TRITD6Bv1G001500, TRITD2Bv1G222560, TRITD6Bv1G015390, TRITD7Bv1G056080, TRITD6Bv1G186410, TRITD3Bv1G000780, TRITD7Bv1G050030, TRITD4Bv1G011220, TRITD2Bv1G186380, TRITD7Av1G054200, TRITD2Av1G073110, TRITD6Av1G169510, TRITD6Av1G079570, TRITD3Bv1G252860, TRITD6Bv1G004370, TRITD4Av1G230550, TRITD1Bv1G191090, TRITD5Av1G156790,
TRITD7Av1G199260, TRITD4Av1G249370, TRITD5Bv1G201530, TRITD6Av1G212850, TRITD5Av1G224200, TRITD7Av1G200000, TRITD7Av1G073230, TRITD3Av1G043110, TRITD7Bv1G026650, TRITD1Av1G200300, TRITD7Bv1G218340, TRITD6Av1G207690, TRITD5Bv1G051820, TRITD2Bv1G008900, TRITD4Bv1G011240, TRITD6Av1G194030, TRITD7Bv1G139850, TRITD3Bv1G051800, TRITD5Bv1G214930, TRITD5Av1G113020, TRITD7Av1G013510, TRITD4Bv1G182260, TRITD3Bv1G186530, TRITD6Bv1G085880, TRITD7Bv1G179700,
TRITD2Av1G251330, TRITD2Bv1G233800, TRITD1Av1G012390, TRITD5Av1G180570, TRITD2Bv1G180600, TRITD2Bv1G024260, TRITD7Av1G054330, TRITD6Av1G020060, TRITD3Bv1G017780, TRITD6Bv1G004680, TRITD4Bv1G023780, TRITD1Av1G200290, TRITD3Bv1G166290, TRITD2Bv1G228860, TRITD2Av1G260280, TRITD3Bv1G166370, TRITD2Bv1G002870, TRITD7Bv1G176520, TRITD3Bv1G051660, TRITD6Av1G202590, TRITD2Av1G224080, TRITD5Bv1G223750, TRITD7Bv1G048860, TRITD3Bv1G166050, TRITD5Bv1G215890,
TRITD2Av1G015860, TRITD3Av1G224300, TRITD3Bv1G147170, TRITD5Bv1G145650, TRITD3Av1G027470, TRITD7Av1G230180, TRITD5Bv1G242330, TRITD7Av1G035470, TRITD7Av1G223310, TRITD5Av1G205510, TRITD3Av1G047300, TRITD1Av1G196710, TRITD3Av1G184190, TRITD1Bv1G178100, TRITD5Av1G246360, TRITD2Bv1G008890, TRITD1Bv1G229500, TRITD2Av1G251250
